MapMan bin: Carbohydrate metabolism > sucrose metabolism
Species: Daucus carota
Database: MapMan bin assignment (PLAZA 5.0)
Identifier: 3.1
Parent bin: Carbohydrate metabolism
Child terms with annotated genes: Carbohydrate metabolism > sucrose metabolism > triose-phosphate translocation (2); Carbohydrate metabolism > sucrose metabolism > biosynthesis (20); Carbohydrate metabolism > sucrose metabolism > translocation (1); Carbohydrate metabolism > sucrose metabolism > degradation (37); Carbohydrate metabolism > sucrose metabolism > regulation of sucrose/starch partitioning (1)

Carbohydrate metabolism > sucrose metabolism > triose-phosphate translocation (2):
DCAR_028054, DCAR_030037

Carbohydrate metabolism > sucrose metabolism > biosynthesis (20):
DCAR_009184 DCAR_006634 DCAR_019086 DCAR_013264 DCAR_013458 DCAR_011707 DCAR_013363 DCAR_024461 DCAR_020776 DCAR_023589 DCAR_009328 DCAR_029572 DCAR_020972 DCAR_003411 DCAR_020891 DCAR_016909 DCAR_014063 DCAR_026791 DCAR_014145 DCAR_017776

Carbohydrate metabolism > sucrose metabolism > translocation (1):
- DCAR_031034

Carbohydrate metabolism > sucrose metabolism > degradation (37):
- DCAR_001077
- DCAR_002483
- DCAR_002856
- DCAR_002857
- DCAR_003134
- DCAR_003696
- DCAR_004922
- DCAR_006155
- DCAR_006813
- DCAR_007586
- DCAR_008466
- DCAR_009173
- DCAR_009482
- DCAR_010214
- DCAR_013406
- DCAR_013407
- DCAR_014142
- DCAR_014623
- DCAR_014624
- DCAR_018105
- DCAR_018140
- DCAR_020209
- DCAR_020738
- DCAR_022899
- DCAR_022958
- DCAR_022962
- DCAR_023361
- DCAR_023945
- DCAR_023946
- DCAR_024776
- DCAR_024777
- DCAR_026354
- DCAR_028446
- DCAR_028527
- DCAR_028657
- DCAR_029337
- DCAR_029969

Carbohydrate metabolism > sucrose metabolism > regulation of sucrose/starch partitioning (1):
DCAR_007359
